One subsystem of Gut microbiome atlas model msp_1904, a genome-scale metabolic model of unclassified Bacteroides (metagenomic species pangenome msp_1904): 15 reactions.
The model file names no subsystems; reactions are grouped by the subsystem or pathway that their identifiers have in BiGG, VMH, KEGG or MetaCyc, so a group may be only a fragment of its pathway.

1. 2-Oxoglutaramate amidohydrolase, EC 3.5.1.3
   H2O + 2-Oxoglutaramate => NH3 + 2-Oxoglutarate  (cytosol)

2. L-Glutamate:NADP+ oxidoreductase (transaminating), EC 1.4.1.13
   NADPH + 2-Oxoglutarate + L-Glutamine + H+ => NADP + 2 L-Glutamate  (cytosol)

3. L-Glutamate:ammonia ligase (ADP-forming), EC 6.3.1.2
   ATP + NH3 + L-Glutamate => ADP + Phosphate + L-Glutamine + H+  (cytosol)

4. L-Glutamine amidohydrolase, EC 3.5.1.2, 3.5.1.38, 6.3.5.5
   H2O + L-Glutamine => NH3 + L-Glutamate  (cytosol)

5. L-Glutamate 1-carboxy-lyase, EC 4.1.1.15, 4.1.1.19
   L-Glutamate + H+ => CO2 + GABA  (cytosol)

6. 4-Aminobutanoate:2-oxoglutarate aminotransferase, EC 2.6.1.19
   2-Oxoglutarate + GABA <=> L-Glutamate + 4-Oxobutanoate  (cytosol)

7. L-Aspartate:2-oxoglutarate aminotransferase, EC 2.6.1.1
   2-Oxoglutarate + L-Aspartate <=> L-Glutamate + Oxaloacetate  (cytosol)

8. L-aspartate:L-glutamine amido-ligase (AMP-forming), EC 6.3.5.4
   H2O + ATP + L-Aspartate + L-Glutamine => PPi + AMP + L-Glutamate + L-Asparagine  (cytosol)

9. L-Glutamine:D-fructose-6-phosphate aminotransferase (hexose, EC 2.6.1.16
   L-Glutamine + D-fructose-6-phosphate => L-Glutamate + D-Glucosamine phosphate  (cytosol)

10. L-Glutamate:NADP+ oxidoreductase (deaminating), EC 1.4.1.3, 1.4.1.4
   NADPH + NH3 + 2-Oxoglutarate + H+ => H2O + NADP + L-Glutamate  (cytosol)

11. 2-Oxosuccinamate amidohydrolase, EC 3.5.1.3
   H2O + 2-Oxosuccinamate => NH3 + Oxaloacetate  (cytosol)

12. L-Aspartic acid:oxygen oxidoreductase (deaminating), EC 1.4.3.2, 1.4.3.16
   H2O + O2 + L-Aspartate => NH3 + H2O2 + Oxaloacetate  (cytosol)

13. L-Aspartate:ammonia ligase (AMP-forming), EC 6.3.1.1
   ATP + NH3 + L-Aspartate => PPi + AMP + L-Asparagine  (cytosol)

14. L-Citrulline:L-aspartate ligase (AMP-forming), EC 6.3.4.5
   ATP + L-Aspartate + Citrulline <=> PPi + AMP + L-Argininosuccinate  (cytosol)

15. N-(L-Argininosuccinate) arginie-lyase, EC 4.3.2.1
   L-Argininosuccinate => L-Arginine + Fumarate  (cytosol)

Subsystem: Alanine, aspartate and glutamate metabolism